Urea cycle in Paenibacillus catalpae

Class: Nitrogen metabolism. Proteins placed by automatic annotation (unreviewed entries).

Sub-pathway: L-ornithine and urea from L-arginine
Step 1 of 1: arginase (EC 3.5.3.1). Genes: SAMN05216378_0552 (A0A1I1TK49)
  L-arginine + H2O = urea + L-ornithine [RHEA:20569]
